Glycerol degradation via glycerol kinase pathway in Pedobacter rhizosphaerae

Class: Polyol metabolism. Proteins placed by automatic annotation (unreviewed entries).

Sub-pathway: sn-glycerol 3-phosphate from glycerol
Step 1 of 1: glycerol kinase (EC 2.7.1.30). Genes: glpK (SAMN04488023_10578, A0A1H9M356)
  glycerol + ATP = sn-glycerol 3-phosphate + ADP + H(+) [RHEA:21644]
